Organism: Saccharicrinis fermentans DSM 9555 = JCM 21142. Proteins placed by automatic annotation (unreviewed entries).

Sub-pathway: N-formimidoyl-L-glutamate from L-histidine
Step 1 of 3: histidine ammonia-lyase (EC 4.3.1.3). Genes: JCM21142_72880 (W7Y9K8)
  L-histidine = trans-urocanate + NH4(+) [RHEA:21232]

Not placed at a step:
Other members. Genes: JCM21142_138 (W7XU30), JCM21142_62406 (W7XYM0)

Pathway: L-histidine degradation into L-glutamate (amino-acid degradation) in Saccharicrinis fermentans DSM 9555 = JCM 21142.
